A KEGG organism pathway
Organism: Rhizobium leguminosarum bv. trifolii CB782 (Prokaryotes > Bacteria > Alphaproteobacteria > Rhizobium)
Derived from the reference map by orthology, which does not show that the pathway is active here.

[Reaction sequence 1]
1. Uroporphyrinogen III => Precorrin 2. 2 S-Adenosyl-L-methionine + Uroporphyrinogen III <=> 2 S-Adenosyl-L-homocysteine + Precorrin 2 (R03194, EC 2.1.1.107). Catalysed by uroporphyrin-III C-methyltransferase / precorrin-2 dehydrogenase / sirohydrochlorin ferrochelatase: RLEG12_19615; uroporphyrin-III C-methyltransferase: RLEG12_22130.
2. Precorrin 2 => Precorrin 3A. S-Adenosyl-L-methionine + Precorrin 2 <=> S-Adenosyl-L-homocysteine + Precorrin 3A + H+ (R03948, EC 2.1.1.130). Catalysed by precorrin-2/cobalt-factor-2 C20-methyltransferase: RLEG12_01470.
3. Precorrin 3A => Precorrin 3B. Precorrin 3A + Oxygen + NADH + H+ <=> Precorrin 3B + NAD+ + H2O (R05217, EC 1.14.13.83). Catalysed by precorrin-3B synthase: RLEG12_01460.
4. Precorrin 3B => Precorrin 4. S-Adenosyl-L-methionine + Precorrin 3B <=> S-Adenosyl-L-homocysteine + Precorrin 4 (R05180, EC 2.1.1.131). Catalysed by precorrin-3B C17-methyltransferase / cobalt-factor III methyltransferase: RLEG12_01475.
5. Precorrin 4 => Precorrin 5. S-Adenosyl-L-methionine + Precorrin 4 <=> S-Adenosyl-L-homocysteine + Precorrin 5 (R05181, EC 2.1.1.133). Catalysed by precorrin-4/cobalt-precorrin-4 C11-methyltransferase: RLEG12_01490.
6. Precorrin 5 => Precorrin 6X. Precorrin 6X + Acetate + S-Adenosyl-L-homocysteine <=> Precorrin 5 + S-Adenosyl-L-methionine + H2O (R05219, EC 2.1.1.152). Catalysed by precorrin-6A synthase: RLEG12_01455.
7. Precorrin 6X => Precorrin 6Y. Precorrin 6Y + NADP+ <=> Precorrin 6X + NADPH + H+ (R05150, EC 1.3.1.54). Catalysed by precorrin-6A/cobalt-precorrin-6A reductase: RLEG12_01480.
8. Precorrin 6Y => Precorrin 8X. 2 S-Adenosyl-L-methionine + Precorrin 6Y <=> 2 S-Adenosyl-L-homocysteine + Precorrin 8X + CO2 (R05149, EC 2.1.1.132). Catalysed by precorrin-6B C5,15-methyltransferase / cobalt-precorrin-6B C5,C15-methyltransferase: RLEG12_01485.
9. Precorrin 8X <=> Hydrogenobyrinate (R05177, EC 5.4.99.61). Catalysed by precorrin-8X/cobalt-precorrin-8 methylmutase: cobH (RLEG12_01465).
10. Hydrogenobyrinate => Hydrogenobyrinate a,c diamide. Hydrogenobyrinate + 2 L-Glutamine + 2 ATP + 2 H2O <=> Hydrogenobyrinate a,c diamide + 2 Orthophosphate + 2 L-Glutamate + 2 ADP (R05224, EC 6.3.5.9). Catalysed by cobyrinic acid a,c-diamide synthase: RLEG12_22125.
11. Hydrogenobyrinate a,c diamide => Cob(II)yrinate a,c diamide. Hydrogenobyrinate a,c diamide + Cobalt ion + ATP + H2O <=> Cob(II)yrinate a,c diamide + Orthophosphate + ADP + H+ (R05227, EC 6.6.1.2). Catalysed by cobaltochelatase CobN: RLEG12_22165; cobaltochelatase CobS: RLEG12_29390; cobaltochelatase CobT: RLEG12_29385.

[Reaction sequence 2 (genes listed for only part of it)]
1. Uroporphyrinogen III => Precorrin 2. Reaction R03194 (RLEG12_19615, RLEG12_22130), as in step 1 of reaction sequence 1.
2. Precorrin 2 => Sirohydrochlorin. Precorrin 2 + NAD+ <=> Sirohydrochlorin + NADH + H+ (R03947, EC 1.3.1.76). Catalysed by uroporphyrin-III C-methyltransferase / precorrin-2 dehydrogenase / sirohydrochlorin ferrochelatase: RLEG12_19615.
3. Sirohydrochlorin => Cobalt-sirohydrochlorin. Reaction R05807. No gene is listed for this step.
4. Cobalt-sirohydrochlorin => Cobalt-factor III. Cobalt-sirohydrochlorin + S-Adenosyl-L-methionine <=> Cobalt-factor III + S-Adenosyl-L-homocysteine (R05808, EC 2.1.1.151). Catalysed by precorrin-2/cobalt-factor-2 C20-methyltransferase: RLEG12_01470.
5. Cobalt-factor III => Cobalt-precorrin 4. S-Adenosyl-L-methionine + Cobalt-factor III + Reduced acceptor <=> S-Adenosyl-L-homocysteine + Cobalt-precorrin 4 + Acceptor (R11580, EC 2.1.1.272). Catalysed by precorrin-3B C17-methyltransferase / cobalt-factor III methyltransferase: RLEG12_01475.
6. Cobalt-precorrin 4 => Cobalt-precorrin 5A. Cobalt-precorrin 4 + S-Adenosyl-L-methionine <=> Cobalt-precorrin 5A + S-Adenosyl-L-homocysteine (R05810, EC 2.1.1.271). Catalysed by precorrin-4/cobalt-precorrin-4 C11-methyltransferase: RLEG12_01490.
7. Cobalt-precorrin 5A => Cobalt-precorrin 5B. Cobalt-precorrin 5A + H2O <=> Cobalt-precorrin 5B + Acetaldehyde (R07772, EC 3.7.1.12). Catalysed by cobalt-precorrin 5A hydrolase: RLEG12_22140.
8. Cobalt-precorrin 5B => Cobalt-precorrin 6. Reaction R07773. No gene is listed for this step.
9. Cobalt-precorrin 6 => Cobalt-dihydro-precorrin 6. Cobalt-precorrin 6 + NADH + H+ <=> Cobalt-dihydro-precorrin 6 + NAD+ (R05812, EC 1.3.1.106). Catalysed by precorrin-6A/cobalt-precorrin-6A reductase: RLEG12_01480.
10. Cobalt-dihydro-precorrin 6 => Cobalt-precorrin 7. Cobalt-dihydro-precorrin 6 + S-Adenosyl-L-methionine <=> Cobalt-precorrin 7 + S-Adenosyl-L-homocysteine + CO2 (R07774, EC 2.1.1.196). Catalysed by precorrin-6B C5,15-methyltransferase / cobalt-precorrin-6B C5,C15-methyltransferase: RLEG12_01485.
11. Cobalt-precorrin 7 => Cobalt-precorrin 8. Cobalt-precorrin 7 + S-Adenosyl-L-methionine <=> Cobalt-precorrin 8 + S-Adenosyl-L-homocysteine (R07775, EC 2.1.1.289). Catalysed by precorrin-6B C5,15-methyltransferase / cobalt-precorrin-6B C5,C15-methyltransferase: RLEG12_01485.
12. Cobalt-precorrin 8 <=> Cobyrinate (R05814, EC 5.4.99.60). Catalysed by precorrin-8X/cobalt-precorrin-8 methylmutase: cobH.
13. Cobyrinate => Cob(II)yrinate a,c diamide. Cobyrinate + 2 L-Glutamine + 2 ATP + 2 H2O <=> Cob(II)yrinate a,c diamide + 2 L-Glutamate + 2 ADP + 2 Orthophosphate (R05815, EC 6.3.5.11). Catalysed by cobyrinic acid a,c-diamide synthase: RLEG12_22125.

[Reaction sequence 3 (genes listed for only part of it)]
1. L-Glutamate => L-Glutamyl-tRNA(Glu). tRNA(Glu) + L-Glutamate + ATP <=> L-Glutamyl-tRNA(Glu) + Diphosphate + AMP (R05578, EC 6.1.1.17). Catalysed by glutamyl-tRNA synthetase: RLEG12_28500.
2. L-Glutamyl-tRNA(Glu) => (S)-4-Amino-5-oxopentanoate. Reaction R04109. No gene is listed for this step.
3. (S)-4-Amino-5-oxopentanoate => 5-Aminolevulinate. 5-Aminolevulinate <=> (S)-4-Amino-5-oxopentanoate (R02272, EC 5.4.3.8). Catalysed by glutamate-1-semialdehyde 2,1-aminomutase: RLEG12_00825.
4. 5-Aminolevulinate => Porphobilinogen. 2 5-Aminolevulinate <=> Porphobilinogen + 2 H2O (R00036, EC 4.2.1.24). Catalysed by porphobilinogen synthase: RLEG12_16910.
5. Porphobilinogen => Hydroxymethylbilane. 4 Porphobilinogen + H2O <=> Hydroxymethylbilane + 4 Ammonia (R00084, EC 2.5.1.61). Catalysed by hydroxymethylbilane synthase: RLEG12_29985.
6. Hydroxymethylbilane => Uroporphyrinogen III. Hydroxymethylbilane <=> Uroporphyrinogen III + H2O (R03165, EC 4.2.1.75). Catalysed by uroporphyrinogen-III synthase: RLEG12_29990.
7. Uroporphyrinogen III => Coproporphyrinogen III. Uroporphyrinogen III <=> Coproporphyrinogen III + 4 CO2 (R03197, EC 4.1.1.37). Catalysed by uroporphyrinogen decarboxylase: RLEG12_31275.
8. Coproporphyrinogen III => Protoporphyrinogen IX. Coproporphyrinogen III + Oxygen <=> Protoporphyrinogen IX + 2 CO2 + 2 H2O (R03220, EC 1.3.3.3). Catalysed by coproporphyrinogen III oxidase: RLEG12_25150.
9. Protoporphyrinogen IX => Protoporphyrin. Protoporphyrinogen IX + 3 Acceptor <=> Protoporphyrin + 3 Reduced acceptor (R12605, EC 1.3.99.-). Catalysed by protoporphyrinogen IX oxidase: RLEG12_31270.
10. Protoporphyrin => Heme. Protoporphyrin + Fe2+ <=> Heme + 2 H+ (R00310, EC 4.98.1.1). Catalysed by protoporphyrin/coproporphyrin ferrochelatase: hemH (RLEG12_27960).

[Reaction sequence 4 (genes listed for only part of it)]
1. Cob(II)yrinate a,c diamide => Adenosyl cobyrinate a,c diamide. 2 ATP + 2 Cob(II)yrinate a,c diamide + [Reduced NADPH---hemoprotein reductase] <=> 2 Triphosphate + 2 Adenosyl cobyrinate a,c diamide + [Oxidized NADPH---hemoprotein reductase] (R12184, EC 2.5.1.17). Catalysed by cob(I)alamin adenosyltransferase: RLEG12_29225; cob(I)alamin adenosyltransferase: RLEG12_22160.
2. Adenosyl cobyrinate a,c diamide => Adenosyl cobyrinate hexaamide. Adenosyl cobyrinate a,c diamide + 4 L-Glutamine + 4 ATP + 4 H2O <=> Adenosyl cobyrinate hexaamide + 4 L-Glutamate + 4 Orthophosphate + 4 ADP (R05225, EC 6.3.5.10). Catalysed by adenosylcobyric acid synthase: RLEG12_22200.
3. Adenosyl cobyrinate hexaamide => Adenosyl cobinamide. ATP + Adenosyl cobyrinate hexaamide + (R)-1-Aminopropan-2-ol <=> ADP + Orthophosphate + Adenosyl cobinamide (R07302, EC 6.3.1.10). Catalysed by cobalamin biosynthesis protein CobC: RLEG12_22120; adenosylcobinamide-phosphate synthase: RLEG12_22115.
4. Adenosyl cobinamide => Adenosyl cobinamide phosphate. Adenosyl cobinamide + ATP <=> Adenosyl cobinamide phosphate + ADP (R05221, EC 2.7.1.156). Catalysed by adenosylcobinamide kinase / adenosylcobinamide-phosphate guanylyltransferase: RLEG12_22175. Alternatively: Adenosyl cobinamide + GTP <=> Adenosyl cobinamide phosphate + GDP (R06558, EC 2.7.1.156). Catalysed by adenosylcobinamide kinase / adenosylcobinamide-phosphate guanylyltransferase: RLEG12_22175.
- Alternative to steps 3-4: Adenosyl cobyrinate hexaamide => Adenosyl cobinamide phosphate. Adenosyl cobyrinate hexaamide + D-1-Aminopropan-2-ol O-phosphate + ATP <=> Adenosyl cobinamide phosphate + ADP + Orthophosphate (R06529, EC 6.3.1.10). Catalysed by cobalamin biosynthesis protein CobC: RLEG12_22120; adenosylcobinamide-phosphate synthase: RLEG12_22115.
5. Adenosyl cobinamide phosphate => Adenosine-GDP-cobinamide. Adenosyl cobinamide phosphate + GTP <=> Adenosine-GDP-cobinamide + Diphosphate (R05222, EC 2.7.7.62). Catalysed by adenosylcobinamide kinase / adenosylcobinamide-phosphate guanylyltransferase: RLEG12_22175.
6. New starting compound: Dimethylbenzimidazole => N1-(5-Phospho-alpha-D-ribosyl)-5,6-dimethylbenzimidazole. Nicotinate D-ribonucleotide + Dimethylbenzimidazole <=> Nicotinate + N1-(5-Phospho-alpha-D-ribosyl)-5,6-dimethylbenzimidazole + H+ (R04148, EC 2.4.2.21). Catalysed by nicotinate-nucleotide--dimethylbenzimidazole phosphoribosyltransferase: RLEG12_21905.
7. N1-(5-Phospho-alpha-D-ribosyl)-5,6-dimethylbenzimidazole => alpha-Ribazole. Reaction R04594. No gene is listed for this step.
8. Adenosine-GDP-cobinamide + alpha-Ribazole => Cobamide coenzyme. Cobamide coenzyme + GMP <=> Adenosine-GDP-cobinamide + alpha-Ribazole (R05223, EC 2.7.8.26). Catalysed by adenosylcobinamide-GDP ribazoletransferase: RLEG12_21910.

[Further reactions]
- Coproporphyrin III => Fe-coproporphyrin III. Fe-coproporphyrin III + 2 H+ <=> Coproporphyrin III + Fe2+ (R11329, EC 4.99.1.9). Catalysed by protoporphyrin/coproporphyrin ferrochelatase: hemH.
- Glycine => 5-Aminolevulinate. Succinyl-CoA + Glycine <=> 5-Aminolevulinate + CoA + CO2 (R00830, EC 2.3.1.37). Catalysed by 5-aminolevulinate synthase: RLEG12_29565.
- Sirohydrochlorin => Siroheme. Siroheme + 2 H+ <=> Fe2+ + Sirohydrochlorin (R02864, EC 4.99.1.4). Catalysed by uroporphyrin-III C-methyltransferase / precorrin-2 dehydrogenase / sirohydrochlorin ferrochelatase: RLEG12_19615.
- Cob(II)yrinate a,c diamide => Cob(I)yrinate a,c diamide. 2 Cob(II)yrinate a,c diamide + Reduced FMN <=> 2 Cob(I)yrinate a,c diamide + FMN + 2 H+ (R05218, EC 1.16.8.-). Catalysed by cob(II)yrinic acid a,c-diamide reductase: RLEG12_20940.
- Cob(I)yrinate a,c diamide => Adenosyl cobyrinate a,c diamide. Cob(I)yrinate a,c diamide + ATP <=> Adenosyl cobyrinate a,c diamide + Triphosphate (R05220, EC 2.5.1.17). Catalysed by cob(I)alamin adenosyltransferase: RLEG12_29225; cob(I)alamin adenosyltransferase: RLEG12_22160.
- Uroporphyrinogen I => Coproporphyrinogen I. Uroporphyrinogen I <=> Coproporphyrinogen I + 4 CO2 (R04972, EC 4.1.1.37). Catalysed by uroporphyrinogen decarboxylase: RLEG12_31275.
- 13(1)-Oxo-magnesium-protoporphyrin IX 13-monomethyl ester => Divinylprotochlorophyllide. 13(1)-Oxo-magnesium-protoporphyrin IX 13-monomethyl ester + S-Adenosyl-L-methionine <=> Divinylprotochlorophyllide + 5'-Deoxyadenosine + L-Methionine (R06270, EC 1.21.98.3). Catalysed by anaerobic magnesium-protoporphyrin IX monomethyl ester cyclase: RLEG12_11650.
- 13(1)-Hydroxy-magnesium-protoporphyrin IX 13-monomethyl ester => 13(1)-Oxo-magnesium-protoporphyrin IX 13-monomethyl ester. 13(1)-Hydroxy-magnesium-protoporphyrin IX 13-monomethyl ester + S-Adenosyl-L-methionine <=> 13(1)-Oxo-magnesium-protoporphyrin IX 13-monomethyl ester + 5'-Deoxyadenosine + L-Methionine (R06269, EC 1.21.98.3). Catalysed by anaerobic magnesium-protoporphyrin IX monomethyl ester cyclase: RLEG12_11650.
- Magnesium protoporphyrin monomethyl ester => 13(1)-Hydroxy-magnesium-protoporphyrin IX 13-monomethyl ester. Magnesium protoporphyrin monomethyl ester + S-Adenosyl-L-methionine + H2O <=> 13(1)-Hydroxy-magnesium-protoporphyrin IX 13-monomethyl ester + 5'-Deoxyadenosine + L-Methionine (R06268, EC 1.21.98.3). Catalysed by anaerobic magnesium-protoporphyrin IX monomethyl ester cyclase: RLEG12_11650.
- Fe2+ => Fe3+. Oxygen + 4 Fe2+ + 4 H+ <=> 4 Fe3+ + 2 H2O (R00078, EC 1.16.3.1). Catalysed by bacterioferritin: RLEG12_31025.
- Heme => Heme O. Heme + H2O + trans,trans-Farnesyl diphosphate <=> Heme O + Diphosphate (R07411, EC 2.5.1.141). Catalysed by heme o synthase: RLEG12_14345.
- Heme O => Heme A. Heme O + H2O + 2 Acceptor <=> Heme A + 2 Reduced acceptor (R07412, EC 1.17.99.9). Catalysed by heme a synthase: RLEG12_17195.
- Heme => Biliverdin-IX-delta + Fe2+. Heme + 3 Reduced acceptor + 3 Oxygen <=> Biliverdin-IX-delta + CO + Fe2+ + 3 Acceptor + 3 H2O (R11816, EC 1.14.99.58). Catalysed by heme oxygenase (biliverdin-IX-beta and delta-forming): RLEG12_25370.
- Heme => Biliverdin-IX-beta + Fe2+. Heme + 3 Reduced acceptor + 3 Oxygen <=> Biliverdin-IX-beta + CO + Fe2+ + 3 Acceptor + 3 H2O (R11817, EC 1.14.99.58). Catalysed by heme oxygenase (biliverdin-IX-beta and delta-forming): RLEG12_25370.
- Cob(I)alamin => Cobamide coenzyme. ATP + Cob(I)alamin <=> Triphosphate + Cobamide coenzyme (R01492, EC 2.5.1.17). Catalysed by cob(I)alamin adenosyltransferase: RLEG12_29225; cob(I)alamin adenosyltransferase: RLEG12_22160.
- Cobinamide => Adenosyl cobinamide. ATP + Cobinamide <=> Triphosphate + Adenosyl cobinamide (R07268, EC 2.5.1.17). Catalysed by cob(I)alamin adenosyltransferase: RLEG12_29225; cob(I)alamin adenosyltransferase: RLEG12_22160.

[Compounds on the reference map, across all species]
L-Glutamate; Heme; Glycine; L-Threonine; Cobamide coenzyme; 5-Aminolevulinate; Bilirubin; Biliverdin; Cytochrome c; Cob(II)alamin; Siroheme; Cob(I)alamin; Porphobilinogen; Aquacob(III)alamin; Hydroxymethylbilane; Uroporphyrinogen III; Protoporphyrinogen IX; Hemoglobin; Chlorophyllide; Protoporphyrin; Precorrin 2; Uroporphyrin III; 4,5-Dioxopentanoate; Cyanocobalamin; Protochlorophyllide; L-Glutamyl-tRNA(Glu); Transferrin[Fe(II)]2; Dimethylbenzimidazole; Transferrin[Fe(III)]2; (R)-1-Aminopropan-2-ol; Coproporphyrinogen III; Aminoimidazole ribotide; Magnesium protoporphyrin; (S)-4-Amino-5-oxopentanoate; D-1-Aminopropan-2-ol O-phosphate; Magnesium protoporphyrin monomethyl ester; N1-(5-Phospho-alpha-D-ribosyl)-5,6-dimethylbenzimidazole; Chlorophyll a; Chlorophyll b; Uroporphyrinogen I; Uroporphyrin I; Coproporphyrinogen I; Coproporphyrin I; Coproporphyrin III; Precorrin 3A; Cobyrinate; Cobinamide; alpha-Ribazole; Coenzyme F430; Sirohydrochlorin; Apoferritin; Apotransferrin; Oxyhemoglobin; Myoglobin; Cytochrome a; Catalase; Peroxidase; (3Z)-Phycocyanobilin; Bilirubin beta-diglucuronide; L-Urobilinogen; I-Urobilinogen; D-Urobilinogen; L-Urobilin; Urobilin; D-Urobilin; Pheophytin a; Bacteriopheophytin; (3Z)-Phycoerythrobilin; (3Z)-Phytochromobilin; Precorrin 6Y; Precorrin 6X; Hydrogenobyrinate; Precorrin 3B; Precorrin 4; Precorrin 8X; Precorrin 5; Hydrogenobyrinate a,c diamide; Cob(II)yrinate a,c diamide; Cob(I)yrinate a,c diamide; Adenosyl cobyrinate a,c diamide; Adenosyl cobyrinate hexaamide; Adenosyl cobinamide; Adenosyl cobinamide phosphate; Adenosine-GDP-cobinamide; Bacteriochlorophyll a; Bacteriochlorophyll b; Cobalt-sirohydrochlorin; Cobalt-precorrin 4; Cobalt-precorrin 6; Cobalt-dihydro-precorrin 6; Cobalt-precorrin 8; 15,16-Dihydrobiliverdin; 13(1)-Hydroxy-magnesium-protoporphyrin IX 13-monomethyl ester; 13(1)-Oxo-magnesium-protoporphyrin IX 13-monomethyl ester; Divinylprotochlorophyllide; Divinyl chlorophyllide a; Divinylchlorophyll a; Zn-Bacteriochlorophyll a; L-Threonine O-3-phosphate; Fe2+; Fe3+; Heme A; Heme O; Cobalt-precorrin 5A; Cobalt-precorrin 5B; Cobalt-precorrin 7; 7(1)-Hydroxychlorophyllide a; Chlorophyllide b; Cobalt-factor III; Pheophorbide a; Red chlorophyll catabolite; Pyropheophorbide a; Primary fluorescent chlorophyll catabolite; 7(1)-Hydroxychlorophyll a; 3-Vinylbacteriochlorophyllide a; 3-Hydroxyethylbacteriochlorophyllide a; 3-Hydroxyethylchlorophyllide a; Bacteriochlorophyllide a; Bacteriochlorophyllide b; 8-Ethyl-12-methyl-3-vinylbacteriochlorophyllide d; Bacteriochlorophyllide d; Bacteriochlorophyllide c; Bacteriochlorophyll d; Bacteriochlorophyll c; Ferritin; 5-Oxo-delta-bilirubin; Geranylgeranyl bacteriochlorophyllide a; Fe-coproporphyrin III; 8,12-Diethyl-3-vinylbacteriochlorophyllide d; 12-Ethyl-8-propyl-3-vinylbacteriochlorophyllide d; 12-Ethyl-8-isobutyl-3-vinylbacteriochlorophyllide d; 8-Ethyl-12-methylbacteriochlorophyllide d; 8,12-Diethylbacteriochlorophyllide d; 12-Ethyl-8-propylbacteriochlorophyllide d; 12-Ethyl-8-isobutylbacteriochlorophyllide d; Geranylgeranyl bacteriochlorophyllide b; Nickel-sirohydrochlorin; Nickel-sirohydrochlorin a,c-diamide; 15,17(3)-Seco-F430-17(3)-acid; Bacteriochlorophyllide e; Biliverdin-IX-delta; Biliverdin-IX-beta; 5-Hydroxybenzimidazole; 12,18-Didecarboxysiroheme; Dihydro-heme d1; Heme d1; 5-Methoxybenzimidazole; 5-Methoxy-6-methylbenzimidazole

Name of this pathway: Porphyrin metabolism - Rhizobium leguminosarum bv. trifolii CB782
KEGG pathway rlu00860
Class: Metabolism > Metabolism of cofactors and vitamins

Porphyrins are a group of chemical compounds with the backbone ring structure consisting of four linked pyrrole units. Metal complexes of porphyrins, as well as those of corrinoids with the one-carbon shorter ring structure, play important biological roles. They include iron-containing heme, magnesium-containing chlorophyll, nickel-containing coenzyme F430 and cobalt-containing cobamide (such as vitamin B12 coenzyme) as shown in this map.

[Modules complete in this genome]
- Cobalamin biosynthesis, aerobic, uroporphyrinogen III => precorrin 2 => cobyrinate a,c-diamide (M00925)

[Related pathways]
- Purine metabolism; Alanine, aspartate and glutamate metabolism; Glycine, serine and threonine metabolism; Riboflavin metabolism
